AGORA2 Paeniclostridium sordellii R32668: Cholesterol metabolism
Organism: Paeniclostridium sordellii R32668
4 reactions and 5 genes.
Reactions are grouped by the subsystem they have in other AGORA2 strains.

- Dimethylallyl diphosphate + Isopentenyl diphosphate => Geranyl diphosphate + Diphosphate in the cytoplasm. Dimethylallyltranstransferase (EC 2.5.1.1), encoded by Paeniclostridium_sordellii_R32668__.RAST.CDS.2603 and unknown genes.
- Geranyl diphosphate + Isopentenyl diphosphate => Farnesyl diphosphate + Diphosphate in the cytoplasm. Geranyltranstransferase (EC 2.5.1.10), encoded by unknown genes and Paeniclostridium_sordellii_R32668__.RAST.CDS.2603.
- Farnesyl diphosphate + Isopentenyl diphosphate => 2-trans,6-trans,10-trans-geranylgeranyl diphosphate(3-) + Diphosphate in the cytoplasm. Farnesyltranstransferase (EC 2.5.1.29), encoded by Paeniclostridium_sordellii_R32668__.RAST.CDS.2853 or Paeniclostridium_sordellii_R32668__.RAST.CDS.2938.
- Farnesyl diphosphate + Isopentenyl diphosphate => Diphosphate + trans,trans,cis-Geranylgeranyl diphosphate in the cytoplasm. Farnesyltranstransferase (Trans, Trans, Cis-Geranylgeranyl Diphosphate-Generating) (EC 2.5.1.-), encoded by Paeniclostridium_sordellii_R32668__.RAST.CDS.2196 or Paeniclostridium_sordellii_R32668__.RAST.CDS.2463.

Genes: Paeniclostridium_sordellii_R32668__.RAST.CDS.2603, Paeniclostridium_sordellii_R32668__.RAST.CDS.2853, Paeniclostridium_sordellii_R32668__.RAST.CDS.2938, Paeniclostridium_sordellii_R32668__.RAST.CDS.2196, Paeniclostridium_sordellii_R32668__.RAST.CDS.2463